Propanoate metabolism in Rhizobium leguminosarum bv. viciae (strain 3841)
Subsystem of Path2Models BMID000000141475, a genome-scale metabolic model of Rhizobium leguminosarum bv. viciae (strain 3841). It holds 26 reactions and 40 genes.
The model assigns no subsystems; reactions are grouped by the KEGG pathway of their KEGG reaction, so a group may be only a fragment of its pathway. Arrows are two-way because the pipeline did not curate directions.

- CoA + acetoacetyl-CoA(4-) ⇌ 2 acetyl-CoA(4-) in the intracellular. Acetyl-CoA:acetyl-CoA C-acetyltransferase (EC 2.3.1.16, 2.3.1.9), encoded by RL_RS03105 [RL0592] or RL_RS23800 [RL4621] or RL_RS28905 [pRL100301] or RL_RS34775 [pRL120369].
- H(+) + malonyl-CoA(5-) ⇌ CO(2) + acetyl-CoA(4-) in the intracellular. malonyl-CoA carboxy-lyase (acetyl-CoA-forming) (EC 4.1.1.9), encoded by RL_RS05150 [RL0990].
- CoA + 3-oxopropanoate + NAD(+) ⇌ NADH(2-) + CO(2) + acetyl-CoA(4-) in the intracellular. 3-Oxopropanoate:NAD+ oxidoreductase (decarboxylating, CoA-acetylating) (EC 1.2.1.-, 1.2.1.18, 1.2.1.27), encoded by RL_RS04070 [RL0776].
- CO(2) + acetyl-CoA(4-) + NADPH ⇌ CoA + 3-oxopropanoate + NADP(+) in the intracellular. 3-Oxopropanoate:NADP+ oxidoreductase (decarboxylating, CoA-acetylating) (EC 1.2.1.-, 1.2.1.18), encoded by RL_RS04070 [RL0776].
- 3-oxopropanoate + L-alanine zwitterion ⇌ beta-alanine zwitterion + pyruvate in the intracellular. L-Alanine:3-oxopropanoate aminotransferase (EC 2.6.1.18), encoded by aptA [RL3538] or aptA [pRL120419] or RL_RS00545 [RL0102].
- 3-oxopropanoate + L-glutamate ⇌ beta-alanine zwitterion + 2-oxoglutarate in the intracellular. beta-alanine:2-oxoglutarate aminotransferase (EC 2.6.1.19, 2.6.1.55), encoded by RL_RS00545 [RL0102] or aptA [RL3538] or aptA [pRL120419].
- H(+) + malonyl-CoA(5-) + NADPH ⇌ CoA + 3-oxopropanoate + NADP(+) in the intracellular. 3-oxopropanoate:NADP+ oxidoreductase (CoA-malonylating) (EC 1.2.1.-, 1.2.1.18, 1.2.1.75), encoded by RL_RS04070 [RL0776].
- acetate + propionyl-CoA(4-) ⇌ acetyl-CoA(4-) + propionate in the intracellular. Acetyl-CoA:propanoate CoA-transferase (EC 2.8.3.1), encoded by RL_RS27975 [pRL100119] or RL_RS36635 [pRL120745].
- H(+) + malonyl-CoA(5-) + ADP + phosphate ⇌ acetyl-CoA(4-) + ATP + bicarbonate in the intracellular. Acetyl-CoA:carbon-dioxide ligase (ADP-forming) (EC 6.4.1.2), encoded by accD [RL0023] or accC [RL2088] or accB [RL2089] or RL_RS22465 [RL4355] or RL_RS29585 [pRL100436] or RL_RS29590 [pRL100437] or RL_RS33695 [pRL120152].
- H(+) + (S)-methylmalonyl-CoA(5-) + ADP + phosphate ⇌ ATP + bicarbonate + propionyl-CoA(4-) in the intracellular. Propanoyl-CoA:carbon-dioxide ligase (ADP-forming) (EC 6.4.1.3), encoded by RL_RS13185 [RL2558] or RL_RS13210 [RL2563].
- CoA + NAD(+) + (S)-methylmalonate semialdehyde ⇌ NADH(2-) + CO(2) + propionyl-CoA(4-) in the intracellular. (S)-Methylmalonate semialdehyde:NAD+ oxidoreductase (CoA-propanoylating) (EC 1.2.1.27), encoded by RL_RS04070 [RL0776].
- H(+) + acetoacetate ⇌ CO(2) + acetone in the intracellular. Acetoacetate carboxy-lyase (acetone-forming) (EC 4.1.1.4), encoded by RL_RS26710 [pRL90174].
- H(+) + NADH(2-) + (R)-methylmalonyl-CoA(5-) ⇌ CoA + NAD(+) + (S)-methylmalonate semialdehyde in the intracellular. 3-Oxopropanoate:NAD+ oxidoreductase (decarboxylating, CoA-acetylating) (EC 1.2.1.18), encoded by RL_RS04070 [RL0776].
- H(+) + NADH(2-) + 2-oxobutanoate ⇌ 2-hydroxybutyrate + NAD(+) in the intracellular. 2-Hydroxybutyrate:NAD+ oxidoreductase (EC 1.1.1.27), encoded by RL_RS34080 [pRL120231].
- H(+) + AMP + propionyl-CoA(4-) ⇌ CoA + propanoyl-AMP(1-) in the intracellular. Propionyladenylate:CoA propionyltransferase (EC 6.2.1.1, 6.2.1.17), encoded by RL_RS24335 [RL4730] or RL_RS22180 [RL4301] or acs [RL4727] or acs [pRL100121] or RL_RS29290 [pRL100377] or acs [pRL80044].
- H(+) + ATP + propionate ⇌ diphosphate(3-) + propanoyl-AMP(1-) in the intracellular. ATP:propanoate adenylyltransferase (EC 2.8.3.1, 6.2.1.1, 6.2.1.17), encoded by RL_RS24335 [RL4730] or RL_RS22180 [RL4301] or acs [RL4727] or acs [pRL100121] or RL_RS29290 [pRL100377] or acs [pRL80044].
- Electron-transferring flavoprotein + propionyl-CoA(4-) ⇌ a reduced electron-transfer flavoprotein + acryloyl-CoA(4-) in the intracellular. Propanoyl-CoA:(acceptor) 2,3-oxidoreductase (EC 1.3.8.7, 1.3.99.3), encoded by RL_RS05025 [RL0965] or RL_RS23675 [RL4596] or RL_RS28105 [pRL100145] or RL_RS29285 [pRL100376].
- H2O + acryloyl-CoA(4-) ⇌ 3-hydroxypropanoyl-CoA(4-) in the intracellular. 3-Hydroxypropionyl-CoA hydro-lyase (EC 4.2.1.116, 4.2.1.17), encoded by RL_RS01945 [RL0373] or RL_RS03115 [RL0594] or RL_RS03175 [RL0606].
- (S)-lactate + propionyl-CoA(4-) ⇌ lactoyl-CoA(4-) + propionate in the intracellular. lactoyl-CoA:propanoate CoA-transferase (EC 2.8.3.1), encoded by RL_RS27975 [pRL100119] or RL_RS36635 [pRL120745].
- ATP + propionate ⇌ propanoyl phosphate + ADP in the intracellular. ATP:propanoate phosphotransferase (EC 2.7.2.1, 2.7.2.15), encoded by RL_RS09830 [RL1886] or RL_RS20135 [RL3901].
- methylglyoxal + phosphate ⇌ glycerone phosphate in the intracellular. glycerone-phosphate phosphate-lyase (methylglyoxal-forming) (EC 4.2.3.3), encoded by RL_RS00965 [RL0183].
- NH4(+) + 2-oxobutanoate ⇌ 1-aminocyclopropanecarboxylic acid zwitterion + H2O in the intracellular. 1-aminocyclopropane-1-carboxylate aminohydrolase (isomerizing) (EC 3.5.99.7), encoded by RL_RS27845 [pRL100087].
- ADP + phosphate + succinyl-CoA(5-) ⇌ CoA + succinate(2-) + ATP in the intracellular. Succinate:CoA ligase (ADP-forming) (EC 6.2.1.4, 6.2.1.5), encoded by sucD [RL4436] or sucC [RL4438].
- H(+) + CoA + succinate(2-) + GTP ⇌ GDP(2-) + phosphate + succinyl-CoA(5-) in the intracellular. Succinate:CoA ligase (GDP-forming) (EC 6.2.1.4), encoded by sucD [RL4436] or sucC [RL4438].
- succinyl-CoA(5-) ⇌ (R)-methylmalonyl-CoA(5-) in the intracellular. (R)-Methylmalonyl-CoA CoA-carbonylmutase (EC 5.4.99.2), encoded by scpA [pRL90299].
- (R)-methylmalonyl-CoA(5-) ⇌ (S)-methylmalonyl-CoA(5-) in the intracellular. Methylmalonyl-CoA epimerase (EC 5.1.99.1), encoded by mce [RL1717].

Genes: sucD, sucC, RL_RS03105, RL_RS23800, RL_RS28905, RL_RS34775, RL_RS26710, scpA, mce, RL_RS13185, RL_RS13210, RL_RS04070, RL_RS01945, RL_RS03115, RL_RS03175, RL_RS05150, aptA, RL_RS00545, RL_RS00965, RL_RS27975, RL_RS36635, accD, accC, accB, RL_RS22465, RL_RS29585, RL_RS29590, RL_RS33695, RL_RS24335, RL_RS22180, acs, RL_RS29290, RL_RS09830, RL_RS20135, RL_RS05025, RL_RS23675, RL_RS28105, RL_RS29285, RL_RS27845, RL_RS34080